Organism: Rattus norvegicus (translated from human by orthology)

Regulation collected from pathway and interaction resources:
1. Stk16 (Serine/threonine-protein kinase 16) acts on [this gene product] [HPRD, IntAct, PhosphoPoint, SPIKE; PMID 16189514, 25416956]
2. Foxo1 (Forkhead box protein O1) represses transcription of [this gene product] [TFactS; PMID 16492665]
3. Binding partners, no direction known: A0A8I6A5Y0 [HPRD, SPIKE; PMID 16189514, 17145710]; [this gene product] [HPRD, HuRI, IntAct; PMID 16189514, 32296183]; Atpaf2 [HINT, HuRI, IntAct; PMID 25910212, 25416956, 32296183]; Cenpp [HuRI, IntAct; PMID 25416956, 32296183]; Fxr2 [HPRD, SPIKE; PMID 16189514, 16713569]; Gorasp2 [HuRI, IntAct; PMID 21516116, 25416956, 29892012, 32296183]; Lnx1 [HPRD, HuRI, IntAct, SPIKE; PMID 16189514, 29892012, 32296183, 16713569]; Nif3l1 [HPRD, SPIKE; PMID 16189514, 16713569]; Ntaq1 [HPRD, HuRI, IntAct, SPIKE; PMID 16189514, 25416956, 31515488, 32296183, 17145710]; Pcmt1 [HINT, IntAct; PMID 33961781, 25416956, 32296183]; Txn2 [HuRI, IntAct; PMID 25416956, 32296183]

Target: A6IA59
Identifier: A6IA59